L-homocysteine biosynthesis in Cordyceps fumosorosea ARSEF 2679

Class: Amino-acid biosynthesis. Proteins placed by automatic annotation (unreviewed entries).

Sub-pathway: L-homocysteine from S-adenosyl-L-homocysteine
Step 1 of 1: adenosylhomocysteinase (EC 3.13.2.1). Genes: ISF_01900 (A0A162MVS7)
  S-adenosyl-L-homocysteine + H2O = L-homocysteine + adenosine [RHEA:21708]
